Pentose phosphate pathway in Thermocrinis albus DSM 14484

Class: Carbohydrate degradation. Proteins placed by automatic annotation (unreviewed entries).

Sub-pathway: D-glyceraldehyde 3-phosphate and beta-D-fructose 6-phosphate from D-ribose 5-phosphate and D-xylulose 5-phosphate (non-oxidative stage)
Step 2 of 3: transaldolase (EC 2.2.1.2). Genes: tal (Thal_0991, D3SLJ3)
  D-sedoheptulose 7-phosphate + D-glyceraldehyde 3-phosphate = D-erythrose 4-phosphate + beta-D-fructose 6-phosphate [RHEA:17053]

Sub-pathway: D-ribulose 5-phosphate from D-glucose 6-phosphate (oxidative stage)
Step 1 of 3: glucose-6-phosphate dehydrogenase (NADP(+)) (EC 1.1.1.49); glucose-6-phosphate dehydrogenase [NAD(P)(+)] (EC 1.1.1.363). Genes: zwf (Thal_1579, D3SN77)
  D-glucose 6-phosphate + NADP(+) = 6-phospho-D-glucono-1,5-lactone + NADPH + H(+) [RHEA:15841]
Step 2 of 3: 6-phosphogluconolactonase (EC 3.1.1.31). Genes: pgl (Thal_1578, D3SN76)
  6-phospho-D-glucono-1,5-lactone + H2O = 6-phospho-D-gluconate + H(+) [RHEA:12556]
